Organism: Candidatus Finniella inopinata. Proteins placed by automatic annotation (unreviewed entries).

Other members. Genes: EQU50_01820 (A0A4Q7DK51)

Pathway: L-proline biosynthesis (amino-acid biosynthesis) in Candidatus Finniella inopinata.
